# Carbohydrate metabolism > sucrose metabolism > degradation > invertase activities

Organism: Physcomitrium patens
Source: MapMan bin assignment (PLAZA 5.0)

Carbohydrate metabolism > sucrose metabolism > degradation > invertase activities > acid beta-fructofuranosidase (CWIN) (2):
LOC112279070 LOC112292097

Carbohydrate metabolism > sucrose metabolism > degradation > invertase activities > acid beta-fructofuranosidase (VIN) (4):
LOC112275506, LOC112276533, LOC112283601, LOC112292097

Carbohydrate metabolism > sucrose metabolism > degradation > invertase activities > alkaline sucrose-specific invertase (CIN) (8):
LOC112287694, LOC112283925, LOC112289869, LOC112281286, LOC112294450, LOC112293243, LOC112280000, LOC112287863

Identifier: 3.1.4.1
Parent bin: Carbohydrate metabolism > sucrose metabolism > degradation
Child terms with annotated genes: Carbohydrate metabolism > sucrose metabolism > degradation > invertase activities > acid beta-fructofuranosidase (CWIN) (2); Carbohydrate metabolism > sucrose metabolism > degradation > invertase activities > acid beta-fructofuranosidase (VIN) (4); Carbohydrate metabolism > sucrose metabolism > degradation > invertase activities > alkaline sucrose-specific invertase (CIN) (8)
